Aradu.76EJ2 targets
Arachis duranensis, PlantRegMap

Method: promoter motif matches that lie in conserved elements or pass the FunTFBS conservation filter

Targets with a functional binding site (FunTFBS) (8):
Aradu.ST3KE, Aradu.Q1RX9, Aradu.6P2I9, Aradu.62ZMB, Aradu.U6PAT, Aradu.TZZ8J, Aradu.79T48, Aradu.20QKH

Targets with a motif in a conserved element (82):
Aradu.43NSJ, Aradu.84E7D, Aradu.UDC1Q, Aradu.I4VKL, Aradu.9J7QT, Aradu.D2ZN6, Aradu.P3PDP, Aradu.N51Z3, Aradu.1F1FD, Aradu.42SWI, Aradu.M89U9, Aradu.ZLX26, Aradu.VG4AF, Aradu.N289G, Aradu.4VP1Z, Aradu.3X34T, Aradu.ZE0ZY, Aradu.99RIP, Aradu.FW4A8, Aradu.9CV8I, Aradu.6U7NW, Aradu.KC7XQ, Aradu.IF9NE, Aradu.P8VXJ, Aradu.Q4JCR,
Aradu.AW6NB, Aradu.JJ2FT, Aradu.E20QS, Aradu.764WC, Aradu.8AE4C, Aradu.IWK7R, Aradu.L9LFT, Aradu.2F17T, Aradu.PXZ8J, Aradu.5TU8P, Aradu.7Q9WK, Aradu.5BX1F, Aradu.FE3TS, Aradu.JP0ZE, Aradu.PM527, Aradu.7N61X, Aradu.0B0KP, Aradu.LXV06, Aradu.7MF1E, Aradu.T35V4, Aradu.3IT1U, Aradu.5YR7S, Aradu.2JA77, Aradu.096RP, Aradu.JL0B3,
Aradu.AUM7B, Aradu.32S5E, Aradu.F42CB, Aradu.33RJC, Aradu.I113R, Aradu.3628R, Aradu.U8VVP, Aradu.QJD0U, Aradu.DM4CY, Aradu.M6UEV, Aradu.DV28N, Aradu.2F0CR, Aradu.HI12Q, Aradu.P2KV0, Aradu.VSH57, Aradu.UD5RI, Aradu.QGW0X, Aradu.C674J, Aradu.6P807, Aradu.JM2X4, Aradu.Y48ZX, Aradu.G3D3F, Aradu.D5LDP, Aradu.YQG3K, Aradu.VKT6C,
Aradu.98TW3, Aradu.52LGA, Aradu.JV9XM, Aradu.2D5HC, Aradu.9NP68, Aradu.X8MF9, Aradu.475J2
